GMP biosynthesis in Ciona intestinalis

Class: Purine metabolism. Proteins placed by automatic annotation (unreviewed entries).

Other members. Genes: LOC100176897 (F6U2U3)
